EMBL GEMs Methylotenera versatilis 301: Transport, Outer Membrane Porin
Organism: Methylotenera versatilis 301
55 reactions and 3 genes.
The model file names no subsystems; reactions are grouped by the subsystem or pathway that their identifiers have in BiGG, VMH, KEGG or MetaCyc, so a group may be only a fragment of its pathway.

1. LalaDgluMdap (tripeptide) transport via diffusion (extracellular to periplasm) (3PEPTtex)
   L-alanine-D-glutamate-meso-2,6-diaminoheptanedioate [extracellular space] <=> L-alanine-D-glutamate-meso-2,6-diaminoheptanedioate [periplasm]

2. Acetate transport via diffusion (extracellular to periplasm) (ACtex)
   Acetate [extracellular space] <=> Acetate [periplasm]
   Genes: WP_013147530.1

3. GlcNAc-anhMurNAc transport via diffusion (extracellular to periplasm) (ANHGMtex)
   N-Acetyl-D-glucosamine(anhydrous)N-Acetylmuramic acid [extracellular space] <=> N-Acetyl-D-glucosamine(anhydrous)N-Acetylmuramic acid [periplasm]

4. Arsenite transport via diffusion (extracellular to periplasm) (ASO3tex)
   Arsenite [extracellular space] <=> Arsenite [periplasm]

5. Butanesulfonate transport via diffusion (extracellular to periplasm) (BUTSO3tex)
   Butanesulfonate [extracellular space] <=> Butanesulfonate [periplasm]
   Genes: WP_013147530.1

6. Butyrate transport via diffusion (extracellular to periplasm) (BUTtex)
   Butyrate (n-C4:0) [extracellular space] <=> Butyrate (n-C4:0) [periplasm]
   Genes: WP_013147530.1

7. Calcium (Ca+2) transport via diffusion (extracellular to periplasm) (CA2tex), EC 3.6.3.8
   Calcium [extracellular space] <=> Calcium [periplasm]
   Genes: WP_013147530.1

8. Cadmium (Cd+2) transport via diffusion (extracellular to periplasm) (CD2tex)
   Cadmium [extracellular space] <=> Cadmium [periplasm]
   Genes: WP_013147530.1

9. L-Cysteinylglycine transport via diffusion (extracellular to periplasm) (CGLYtex)
   Cys-Gly [extracellular space] <=> Cys-Gly [periplasm]

10. Chloride (Cl-1) transport via diffusion (extracellular to periplasm) (CLtex)
   Chloride [extracellular space] <=> Chloride [periplasm]
   Genes: WP_013147530.1

11. CO2 transport via diffusion (extracellular to periplasm) (CO2tex)
   CO2 [extracellular space] <=> CO2 [periplasm]
   Genes: WP_013147530.1

12. Cobalt (Co+2) transport via diffusion (extracellular to periplasm) (COBALT2tex)
   Co2+ [extracellular space] <=> Co2+ [periplasm]
   Genes: WP_013147530.1

13. Copper (Cu+2) transport via diffusion (extracellular to periplasm) (CU2tex)
   Cu2+ [extracellular space] <=> Cu2+ [periplasm]
   Genes: WP_013147530.1

14. Copper (Cu+1) transport via diffusion (extracellular to periplasm) (CUtex)
   Cu+ [extracellular space] <=> Cu+ [periplasm]
   Genes: WP_013147530.1

15. Ethanesulfonate transport via diffusion (extracellular to periplasm) (ETHSO3tex)
   Ethanesulfonate [extracellular space] <=> Ethanesulfonate [periplasm]
   Genes: WP_013147530.1

16. Ethanol transport via diffusion (extracellular to periplasm) (ETOHtex)
   Ethanol [extracellular space] <=> Ethanol [periplasm]
   Genes: WP_013147530.1

17. Iron (II) transport via diffusion (extracellular to periplasm) (FE2tex)
   Fe2+ [extracellular space] <=> Fe2+ [periplasm]
   Genes: WP_013147530.1

18. Iron (III) transport via diffusion (extracellular to periplasm) (FE3tex)
   Fe3+ [extracellular space] <=> Fe3+ [periplasm]
   Genes: WP_013147530.1

19. Formate transport via diffusion (extracellular to periplasm) (FORtex)
   Formate [extracellular space] <=> Formate [periplasm]
   Genes: WP_013147530.1

20. Glycero-3-phosphoethanolamine transport via diffusion (extracellular to periplasm) (G3PEtex)
   Sn-Glycero-3-phosphoethanolamine [extracellular space] <=> Sn-Glycero-3-phosphoethanolamine [periplasm]

21. D-galacturonate transport via diffusion (extracellular to periplasm) (GALURtex)
   D-Galacturonate [extracellular space] <=> D-Galacturonate [periplasm]
   Genes: WP_013147530.1

22. D-glucuronat transport via diffusion (extracellular to periplasm) (GLCURtex)
   D-Glucuronate [extracellular space] <=> D-Glucuronate [periplasm]
   Genes: WP_013147530.1

23. Glycerol transport via diffusion (extracellular to periplasm) (GLYCtex)
   Glycerol [extracellular space] <=> Glycerol [periplasm]
   Genes: WP_013147530.1

24. H2O transport via diffusion (extracellular to periplasm) (H2Otex)
   H2O [extracellular space] <=> H2O [periplasm]
   Genes: WP_013147530.1 or WP_013147654.1 or WP_013147842.1 (can also be spontaneous)

25. Hydrogen transport via diffusion (extracellular to periplasm) (H2tex)
   H2 [extracellular space] <=> H2 [periplasm]
   Genes: WP_013147530.1

26. Proton transport via diffusion (extracellular to periplasm) (Htex)
   H+ [extracellular space] <=> H+ [periplasm]
   Genes: WP_013147530.1

27. Hexanoate transport via diffusion (extracellular to periplasm) (HXAtex)
   Hexanoate (n-C6:0) [extracellular space] <=> Hexanoate (n-C6:0) [periplasm]

28. Hypoxanthine transport via diffusion (extracellular to periplasm) (HYXNtex)
   Hypoxanthine [extracellular space] <=> Hypoxanthine [periplasm]
   Genes: WP_013147530.1

29. L-isoleucine transport via diffusion (extracellular to periplasm) (ILEtex)
   L-Isoleucine [extracellular space] <=> L-Isoleucine [periplasm]
   Genes: WP_013147530.1

30. Isethionate transport via diffusion (extracellular to periplasm) (ISETACtex)
   Isethionic acid [extracellular space] <=> Isethionic acid [periplasm]
   Genes: WP_013147530.1

31. Potassium transport via diffusion (extracellular to periplasm) (Ktex)
   Potassium [extracellular space] <=> Potassium [periplasm]
   Genes: WP_013147530.1

32. L-leucine transport via diffusion (extracellular to periplasm) (LEUtex)
   L-Leucine [extracellular space] <=> L-Leucine [periplasm]
   Genes: WP_013147530.1

33. Methanol transport via diffusion (extracellular to periplasm) (MEOHtex)
   Methanol [extracellular space] <=> Methanol [periplasm]
   Genes: WP_013147530.1

34. Magnesium (Mg+2) transport via diffusion (extracellular to periplasm) (MG2tex)
   Magnesium [extracellular space] <=> Magnesium [periplasm]
   Genes: WP_013147530.1

35. Manganese (Mn+2) transport via diffusion (extracellular to periplasm) (MNtex)
   Mn2+ [extracellular space] <=> Mn2+ [periplasm]
   Genes: WP_013147530.1

36. Molybdate transport via diffusion (extracellular to periplasm) (MOBDtex)
   Molybdate [extracellular space] <=> Molybdate [periplasm]
   Genes: WP_013147530.1

37. Methanesulfonate transport via diffusion (extracellular to periplasm) (MSO3tex)
   Methanesulfonate [extracellular space] <=> Methanesulfonate [periplasm]
   Genes: WP_013147530.1

38. Sodium transport via diffusion (extracellular to periplasm) (NAtex)
   Sodium [extracellular space] <=> Sodium [periplasm]
   Genes: WP_013147530.1

39. Ammonia transport via diffusion (extracellular to periplasm) (NH4tex)
   Ammonium [extracellular space] <=> Ammonium [periplasm]
   Genes: WP_013147530.1 (can also be spontaneous)

40. Nickel transport via diffusion (extracellular to periplasm) (NI2tex)
   Nickel [extracellular space] <=> Nickel [periplasm]
   Genes: WP_013147530.1

41. Nitrite transport via diffusion (extracellular to periplasm) (NO2tex)
   Nitrite [extracellular space] <=> Nitrite [periplasm]
   Genes: WP_013147530.1

42. Nitrate transport via diffusion (extracellular to periplasm) (NO3tex)
   Nitrate [extracellular space] <=> Nitrate [periplasm]
   Genes: WP_013147530.1

43. Octanoate transport via diffusion (extracellular to periplasm) (OCTAtex)
   Octanoate (n-C8:0) [extracellular space] <=> Octanoate (n-C8:0) [periplasm]

44. Phosphate transport via diffusion (extracellular to periplasm) (PItex)
   Phosphate [extracellular space] <=> Phosphate [periplasm]
   Genes: WP_013147530.1

45. Propionate transport via diffusion (PPAtex)
   Propionate (n-C3:0) [extracellular space] <=> Propionate (n-C3:0) [periplasm]
   Genes: WP_013147530.1

46. L-Prolinylglycine transport via diffusion (extracellular to periplasm) (PROGLYtex)
   L-Prolinylglycine [extracellular space] <=> L-Prolinylglycine [periplasm]

47. Putrescine transport via diffusion (extracellular to periplasm) (PTRCtex)
   Putrescine [extracellular space] <=> Putrescine [periplasm]

48. Pyruvate transport via diffusion (extracellular to periplasm) (PYRtex)
   Pyruvate [extracellular space] <=> Pyruvate [periplasm]
   Genes: WP_013147530.1

49. Sulfite transport via diffusion (extracellular to periplasm) (SO3tex)
   Sulfite [extracellular space] <=> Sulfite [periplasm]
   Genes: WP_013147530.1

50. Sulfate transport via diffusion (extracellular to periplasm) (SO4tex)
   Sulfate [extracellular space] <=> Sulfate [periplasm]
   Genes: WP_013147530.1

51. Sulfoaceate transport via diffusion (extracellular to periplasm) (SULFACtex)
   Sulfoacetate [extracellular space] <=> Sulfoacetate [periplasm]
   Genes: WP_013147530.1

52. Taurine transport via diffusion (extracellular to periplasm) (TAURtex)
   Taurine [extracellular space] <=> Taurine [periplasm]
   Genes: WP_013147530.1

53. Thiosulfate transport via diffusion (extracellular to periplasm) (TSULtex)
   Thiosulfate [extracellular space] <=> Thiosulfate [periplasm]
   Genes: WP_013147530.1

54. L-valine transport via diffusion (extracellular to periplasm) (VALtex)
   L-Valine [extracellular space] <=> L-Valine [periplasm]
   Genes: WP_013147530.1

55. Zinc (Zn+2) transport via diffusion (extracellular to periplasm) (Zn2tex)
   Zinc [extracellular space] <=> Zinc [periplasm]
   Genes: WP_013147530.1

Genes: WP_013147530.1, WP_013147654.1, WP_013147842.1